A KEGG organism pathway
Organism: Tatumella sp. TA1 (Prokaryotes > Bacteria > Enterobacteria > Tatumella)
Genes are placed on KEGG's reference pathway by orthology. The organism may not use every step.
Only part of this genome's gene assignments is listed here.

Reactions
* 3-Hydroxyanthranilate => Cinnavalininate. 2 3-Hydroxyanthranilate + 4 Oxygen <=> Cinnavalininate + 2 Superoxide + 2 Hydrogen peroxide + 2 H+ (R02670, EC 1.11.1.6). Catalysed by catalase: EFZ10_07545.
* 3-Indoleacetonitrile => (Indol-3-yl)acetamide. (Indol-3-yl)acetamide <=> 3-Indoleacetonitrile + H2O (R04020, EC 4.2.1.84). Catalysed by nitrile hydratase subunit alpha: nthA (EFZ10_12740); nitrile hydratase subunit beta: nthB (EFZ10_12735).
* 2-Oxoadipate => Glutaryl-CoA. 2-Oxoadipate + CoA + NAD+ <=> Glutaryl-CoA + CO2 + NADH + H+ (R01933, EC 1.2.1.-). Catalysed by dihydrolipoyl dehydrogenase: lpdA (EFZ10_11765); 2-oxoglutarate dehydrogenase E2 component (dihydrolipoamide succinyltransferase): odhB (EFZ10_04605).

The pathway described above: Tryptophan metabolism - Tatumella sp. TA1
KEGG pathway tatu00380
Class: Metabolism > Amino acid metabolism
